A KEGG organism pathway
Organism: Prionailurus viverrinus (fishing cat) (Eukaryotes > Animals > Mammals > Carnivora)
Derived from the reference map by orthology, which does not show that the pathway is active here.

Reaction sequence 1
1) Acetyl-[acyl-carrier protein] + Malonyl-[acyl-carrier protein] => Acetoacetyl-[acp]. Acetyl-[acyl-carrier protein] + Malonyl-[acyl-carrier protein] <=> Acetoacetyl-[acp] + CO2 + Acyl-carrier protein (R04355, EC 2.3.1.179, 2.3.1.85). Catalysed by fatty acid synthase, animal type: FASN (125151628); 3-oxoacyl-[acyl-carrier-protein] synthase II: OXSM (125174840).
2) Acetoacetyl-[acp] <=> (3R)-3-Hydroxybutanoyl-[acyl-carrier protein]. (3R)-3-Hydroxybutanoyl-[acyl-carrier protein] + NADP+ <=> Acetoacetyl-[acp] + NADPH + H+ (R04533, EC 2.3.1.85, 1.1.1.-). Catalysed by fatty acid synthase, animal type: FASN; carbonyl reductase 4 / 3-oxoacyl-[acyl-carrier protein] reductase beta subunit: CBR4 (125163401).
3) (3R)-3-Hydroxybutanoyl-[acyl-carrier protein] <=> But-2-enoyl-[acyl-carrier protein]. (3R)-3-Hydroxybutanoyl-[acyl-carrier protein] <=> But-2-enoyl-[acyl-carrier protein] + H2O (R04428, EC 2.3.1.85, 4.2.1.-). Catalysed by fatty acid synthase, animal type: FASN; 3-hydroxyacyl-thioester dehydratase, animal type: HTD2 (125148247).
4) But-2-enoyl-[acyl-carrier protein] <=> Butyryl-[acp]. Butyryl-[acp] + NADP+ <=> But-2-enoyl-[acyl-carrier protein] + NADPH + H+ (R04430, EC 2.3.1.85, 1.3.1.-). Catalysed by fatty acid synthase, animal type: FASN; mitochondrial enoyl-[acyl-carrier protein] reductase / trans-2-enoyl-CoA reductase: MECR (125173478).
5) Butyryl-[acp] + Malonyl-[acyl-carrier protein] => 3-Oxohexanoyl-[acp]. Butyryl-[acp] + Malonyl-[acyl-carrier protein] <=> 3-Oxohexanoyl-[acp] + CO2 + Acyl-carrier protein (R04952, EC 2.3.1.179, 2.3.1.85). Catalysed by fatty acid synthase, animal type: FASN; 3-oxoacyl-[acyl-carrier-protein] synthase II: OXSM.
6) 3-Oxohexanoyl-[acp] <=> (3R)-3-Hydroxyhexanoyl-[acyl-carrier protein]. (3R)-3-Hydroxyhexanoyl-[acyl-carrier protein] + NADP+ <=> 3-Oxohexanoyl-[acp] + NADPH + H+ (R04953, EC 2.3.1.85, 1.1.1.-). Catalysed by fatty acid synthase, animal type: FASN; carbonyl reductase 4 / 3-oxoacyl-[acyl-carrier protein] reductase beta subunit: CBR4.
7) (3R)-3-Hydroxyhexanoyl-[acyl-carrier protein] <=> trans-Hex-2-enoyl-[acp]. (3R)-3-Hydroxyhexanoyl-[acyl-carrier protein] <=> trans-Hex-2-enoyl-[acp] + H2O (R04954, EC 2.3.1.85, 4.2.1.-). Catalysed by fatty acid synthase, animal type: FASN; 3-hydroxyacyl-thioester dehydratase, animal type: HTD2.
8) trans-Hex-2-enoyl-[acp] <=> Hexanoyl-[acp]. Hexanoyl-[acp] + NADP+ <=> trans-Hex-2-enoyl-[acp] + NADPH + H+ (R04956, EC 2.3.1.85, 1.3.1.-). Catalysed by fatty acid synthase, animal type: FASN; mitochondrial enoyl-[acyl-carrier protein] reductase / trans-2-enoyl-CoA reductase: MECR.
9) Hexanoyl-[acp] + Malonyl-[acyl-carrier protein] => 3-Oxooctanoyl-[acp]. Hexanoyl-[acp] + Malonyl-[acyl-carrier protein] <=> 3-Oxooctanoyl-[acp] + CO2 + Acyl-carrier protein (R04957, EC 2.3.1.179, 2.3.1.85). Catalysed by fatty acid synthase, animal type: FASN; 3-oxoacyl-[acyl-carrier-protein] synthase II: OXSM.
10) 3-Oxooctanoyl-[acp] <=> (3R)-3-Hydroxyoctanoyl-[acyl-carrier protein]. (3R)-3-Hydroxyoctanoyl-[acyl-carrier protein] + NADP+ <=> 3-Oxooctanoyl-[acp] + NADPH + H+ (R04536, EC 2.3.1.85, 1.1.1.-). Catalysed by fatty acid synthase, animal type: FASN; carbonyl reductase 4 / 3-oxoacyl-[acyl-carrier protein] reductase beta subunit: CBR4.
11) (3R)-3-Hydroxyoctanoyl-[acyl-carrier protein] <=> trans-Oct-2-enoyl-[acp]. (3R)-3-Hydroxyoctanoyl-[acyl-carrier protein] <=> trans-Oct-2-enoyl-[acp] + H2O (R04537, EC 2.3.1.85, 4.2.1.-). Catalysed by fatty acid synthase, animal type: FASN; 3-hydroxyacyl-thioester dehydratase, animal type: HTD2.
12) trans-Oct-2-enoyl-[acp] <=> Octanoyl-[acp]. Octanoyl-[acp] + NADP+ <=> trans-Oct-2-enoyl-[acp] + NADPH + H+ (R04959, EC 2.3.1.85, 1.3.1.-). Catalysed by fatty acid synthase, animal type: FASN; mitochondrial enoyl-[acyl-carrier protein] reductase / trans-2-enoyl-CoA reductase: MECR.
13) Octanoyl-[acp] + Malonyl-[acyl-carrier protein] => 3-Oxodecanoyl-[acp]. Octanoyl-[acp] + Malonyl-[acyl-carrier protein] <=> 3-Oxodecanoyl-[acp] + CO2 + Acyl-carrier protein (R04960, EC 2.3.1.179, 2.3.1.85). Catalysed by fatty acid synthase, animal type: FASN; 3-oxoacyl-[acyl-carrier-protein] synthase II: OXSM.
14) 3-Oxodecanoyl-[acp] <=> (3R)-3-Hydroxydecanoyl-[acyl-carrier protein]. (3R)-3-Hydroxydecanoyl-[acyl-carrier protein] + NADP+ <=> 3-Oxodecanoyl-[acp] + NADPH (R04534, EC 2.3.1.85, 1.1.1.-). Catalysed by fatty acid synthase, animal type: FASN; carbonyl reductase 4 / 3-oxoacyl-[acyl-carrier protein] reductase beta subunit: CBR4.
15) (3R)-3-Hydroxydecanoyl-[acyl-carrier protein] <=> trans-Dec-2-enoyl-[acp]. (3R)-3-Hydroxydecanoyl-[acyl-carrier protein] <=> trans-Dec-2-enoyl-[acp] + H2O (R04535, EC 2.3.1.85, 4.2.1.-). Catalysed by fatty acid synthase, animal type: FASN; 3-hydroxyacyl-thioester dehydratase, animal type: HTD2.
16) trans-Dec-2-enoyl-[acp] <=> Decanoyl-[acp]. Decanoyl-[acp] + NADP+ <=> trans-Dec-2-enoyl-[acp] + NADPH + H+ (R04962, EC 2.3.1.85, 1.3.1.-). Catalysed by fatty acid synthase, animal type: FASN; mitochondrial enoyl-[acyl-carrier protein] reductase / trans-2-enoyl-CoA reductase: MECR.
17) Decanoyl-[acp] + Malonyl-[acyl-carrier protein] => 3-Oxododecanoyl-[acp]. Decanoyl-[acp] + Malonyl-[acyl-carrier protein] <=> 3-Oxododecanoyl-[acp] + CO2 + Acyl-carrier protein (R04963, EC 2.3.1.179, 2.3.1.85). Catalysed by fatty acid synthase, animal type: FASN; 3-oxoacyl-[acyl-carrier-protein] synthase II: OXSM.
18) 3-Oxododecanoyl-[acp] <=> (3R)-3-Hydroxydodecanoyl-[acyl-carrier protein]. (3R)-3-Hydroxydodecanoyl-[acyl-carrier protein] + NADP+ <=> 3-Oxododecanoyl-[acp] + NADPH + H+ (R04964, EC 2.3.1.85, 1.1.1.-). Catalysed by fatty acid synthase, animal type: FASN; carbonyl reductase 4 / 3-oxoacyl-[acyl-carrier protein] reductase beta subunit: CBR4.
19) (3R)-3-Hydroxydodecanoyl-[acyl-carrier protein] <=> trans-Dodec-2-enoyl-[acp]. (3R)-3-Hydroxydodecanoyl-[acyl-carrier protein] <=> trans-Dodec-2-enoyl-[acp] + H2O (R04965, EC 2.3.1.85, 4.2.1.-). Catalysed by fatty acid synthase, animal type: FASN; 3-hydroxyacyl-thioester dehydratase, animal type: HTD2.
20) trans-Dodec-2-enoyl-[acp] <=> Dodecanoyl-[acyl-carrier protein]. Dodecanoyl-[acyl-carrier protein] + NADP+ <=> trans-Dodec-2-enoyl-[acp] + NADPH + H+ (R04725, EC 2.3.1.85, 1.3.1.-). Catalysed by fatty acid synthase, animal type: FASN; mitochondrial enoyl-[acyl-carrier protein] reductase / trans-2-enoyl-CoA reductase: MECR.
21) Dodecanoyl-[acyl-carrier protein] + Malonyl-[acyl-carrier protein] => 3-Oxotetradecanoyl-[acp]. Dodecanoyl-[acyl-carrier protein] + Malonyl-[acyl-carrier protein] <=> 3-Oxotetradecanoyl-[acp] + CO2 + Acyl-carrier protein (R04726, EC 2.3.1.179, 2.3.1.85). Catalysed by fatty acid synthase, animal type: FASN; 3-oxoacyl-[acyl-carrier-protein] synthase II: OXSM.
22) 3-Oxotetradecanoyl-[acp] <=> (3R)-3-Hydroxytetradecanoyl-[acyl-carrier protein]. (3R)-3-Hydroxytetradecanoyl-[acyl-carrier protein] + NADP+ <=> 3-Oxotetradecanoyl-[acp] + NADPH + H+ (R04566, EC 2.3.1.85, 1.1.1.-). Catalysed by fatty acid synthase, animal type: FASN; carbonyl reductase 4 / 3-oxoacyl-[acyl-carrier protein] reductase beta subunit: CBR4.
23) (3R)-3-Hydroxytetradecanoyl-[acyl-carrier protein] <=> trans-Tetradec-2-enoyl-[acp]. (3R)-3-Hydroxytetradecanoyl-[acyl-carrier protein] <=> trans-Tetradec-2-enoyl-[acp] + H2O (R04568, EC 2.3.1.85, 4.2.1.-). Catalysed by fatty acid synthase, animal type: FASN; 3-hydroxyacyl-thioester dehydratase, animal type: HTD2.
24) trans-Tetradec-2-enoyl-[acp] <=> Tetradecanoyl-[acp]. Tetradecanoyl-[acp] + NADP+ <=> trans-Tetradec-2-enoyl-[acp] + NADPH + H+ (R04967, EC 2.3.1.85, 1.3.1.-). Catalysed by fatty acid synthase, animal type: FASN; mitochondrial enoyl-[acyl-carrier protein] reductase / trans-2-enoyl-CoA reductase: MECR.
25) Tetradecanoyl-[acp] + Malonyl-[acyl-carrier protein] => 3-Oxohexadecanoyl-[acp]. Tetradecanoyl-[acp] + Malonyl-[acyl-carrier protein] <=> 3-Oxohexadecanoyl-[acp] + CO2 + Acyl-carrier protein (R04968, EC 2.3.1.179, 2.3.1.85). Catalysed by fatty acid synthase, animal type: FASN; 3-oxoacyl-[acyl-carrier-protein] synthase II: OXSM.
26) 3-Oxohexadecanoyl-[acp] <=> (3R)-3-Hydroxypalmitoyl-[acyl-carrier protein]. (3R)-3-Hydroxypalmitoyl-[acyl-carrier protein] + NADP+ <=> 3-Oxohexadecanoyl-[acp] + NADPH + H+ (R04543, EC 2.3.1.85, 1.1.1.-). Catalysed by fatty acid synthase, animal type: FASN; carbonyl reductase 4 / 3-oxoacyl-[acyl-carrier protein] reductase beta subunit: CBR4.
27) (3R)-3-Hydroxypalmitoyl-[acyl-carrier protein] <=> trans-Hexadec-2-enoyl-[acp]. (3R)-3-Hydroxypalmitoyl-[acyl-carrier protein] <=> trans-Hexadec-2-enoyl-[acp] + H2O (R04544, EC 2.3.1.85, 4.2.1.-). Catalysed by fatty acid synthase, animal type: FASN; 3-hydroxyacyl-thioester dehydratase, animal type: HTD2.
28) trans-Hexadec-2-enoyl-[acp] <=> Hexadecanoyl-[acp]. Hexadecanoyl-[acp] + NADP+ <=> trans-Hexadec-2-enoyl-[acp] + NADPH + H+ (R04970, EC 2.3.1.85, 1.3.1.-). Catalysed by fatty acid synthase, animal type: FASN; mitochondrial enoyl-[acyl-carrier protein] reductase / trans-2-enoyl-CoA reductase: MECR.

Reaction sequence 2
1) Acetyl-CoA <=> Malonyl-CoA. ATP + Acetyl-CoA + HCO3- <=> ADP + Orthophosphate + Malonyl-CoA (R00742, EC 6.4.1.2). Catalysed by acetyl-CoA carboxylase / biotin carboxylase 2: ACACB (125149329); acetyl-CoA carboxylase / biotin carboxylase 1: ACACA (125151229).
2) Malonyl-CoA => Malonyl-[acyl-carrier protein]. Malonyl-CoA + Acyl-carrier protein <=> CoA + Malonyl-[acyl-carrier protein] (R01626, EC 2.3.1.39, 2.3.1.85). Catalysed by [acyl-carrier-protein] S-malonyltransferase: MCAT (125171139); fatty acid synthase, animal type: FASN.
3) From the substrate of step 1: Acetyl-CoA => Acetyl-[acyl-carrier protein]. Acetyl-CoA + Acyl-carrier protein <=> CoA + Acetyl-[acyl-carrier protein] (R01624, EC 2.3.1.85). Catalysed by fatty acid synthase, animal type: FASN.
4) Acetyl-[acyl-carrier protein] + Malonyl-[acyl-carrier protein] => Acetoacetyl-[acp]. Reaction R04355 (FASN, OXSM), as in step 1 of reaction sequence 1.

Further reactions
* Hexadecanoic acid => Palmitoyl-CoA. ATP + Hexadecanoic acid + CoA <=> AMP + Palmitoyl-CoA + Diphosphate (R01280, EC 6.2.1.3). Catalysed by long-chain-fatty-acid---CoA ligase: ACSL5 (125148232), ACSL4 (125157243), ACSL1 (125163561), ACSL3 (125172263), ACSL6 (125176921); long-chain-fatty-acid---CoA ligase: 125152661.
* Acyl-[acyl-carrier protein] + Malonyl-[acyl-carrier protein] => 3-Oxoacyl-[acyl-carrier protein]. Acyl-[acyl-carrier protein] + Malonyl-[acyl-carrier protein] <=> 3-Oxoacyl-[acyl-carrier protein] + CO2 + Acyl-carrier protein (R02768, EC 2.3.1.179). Catalysed by 3-oxoacyl-[acyl-carrier-protein] synthase II: OXSM.
* 3-Oxoacyl-[acyl-carrier protein] <=> (3R)-3-Hydroxyacyl-[acyl-carrier protein]. (3R)-3-Hydroxyacyl-[acyl-carrier protein] + NADP+ <=> 3-Oxoacyl-[acyl-carrier protein] + NADPH + H+ (R02767, EC 1.1.1.-). Catalysed by carbonyl reductase 4 / 3-oxoacyl-[acyl-carrier protein] reductase beta subunit: CBR4.
* (3R)-3-Hydroxyacyl-[acyl-carrier protein] <=> trans-2,3-Dehydroacyl-[acyl-carrier protein]. (3R)-3-Hydroxyacyl-[acyl-carrier protein] <=> trans-2,3-Dehydroacyl-[acyl-carrier protein] + H2O (R10208, EC 4.2.1.-). Catalysed by 3-hydroxyacyl-thioester dehydratase, animal type: HTD2.
* trans-2,3-Dehydroacyl-[acyl-carrier protein] <=> Acyl-[acyl-carrier protein]. Acyl-[acyl-carrier protein] + NADP+ <=> trans-2,3-Dehydroacyl-[acyl-carrier protein] + NADPH + H+ (R01404, EC 1.3.1.-). Catalysed by fatty acid synthase, animal type: FASN; mitochondrial enoyl-[acyl-carrier protein] reductase / trans-2-enoyl-CoA reductase: MECR.
* Hexadecanoyl-[acp] + Malonyl-[acyl-carrier protein] => 3-Oxostearoyl-[acp]. Hexadecanoyl-[acp] + Malonyl-[acyl-carrier protein] <=> 3-Oxostearoyl-[acp] + Acyl-carrier protein + CO2 (R07762, EC 2.3.1.179). Catalysed by 3-oxoacyl-[acyl-carrier-protein] synthase II: OXSM.
* Tetradecanoyl-[acp] => Tetradecanoic acid. Tetradecanoyl-[acp] + H2O <=> Acyl-carrier protein + Tetradecanoic acid (R08159, EC 3.1.2.14). Catalysed by fatty acid synthase, animal type: FASN.
* Hexadecanoyl-[acp] => Hexadecanoic acid. Hexadecanoyl-[acp] + H2O <=> Acyl-carrier protein + Hexadecanoic acid (R01706, EC 2.3.1.85). Catalysed by fatty acid synthase, animal type: FASN.
* Malonyl-CoA + Acetyl-CoA => Long-chain fatty acid. Acetyl-CoA + n Malonyl-CoA + 2n NADPH + 2n H+ <=> Long-chain fatty acid + n CO2 + 2n NADP+ + (n+1) CoA + n H2O (R05188, EC 2.3.1.85). Catalysed by fatty acid synthase, animal type: FASN.
* Long-chain fatty acid => Long-chain acyl-CoA. ATP + Long-chain fatty acid + CoA <=> AMP + Diphosphate + Long-chain acyl-CoA (R00390, EC 6.2.1.3). Catalysed by long-chain-fatty-acid---CoA ligase: ACSL5, ACSL4, ACSL1, ACSL3, ACSL6; long-chain-fatty-acid---CoA ligase: 125152661.
* Malonate => Malonyl-CoA. ATP + Malonate + CoA <=> AMP + Diphosphate + Malonyl-CoA (R12300, EC 6.2.1.76, 6.2.1.-). Catalysed by malonyl-CoA/methylmalonyl-CoA synthetase: ACSF3 (125158758).

Other genes on the map
* HSD17B8 (125165813): (3R)-3-hydroxyacyl-CoA dehydrogenase [K13370; EC 1.1.1.62, 1.1.1.239]

This pathway is Fatty acid biosynthesis - Prionailurus viverrinus (fishing cat).
KEGG pathway pviv00061
Class: Metabolism > Lipid metabolism

Modules complete in this genome
* beta-Oxidation, acyl-CoA synthesis (M00086)
* Fatty acid biosynthesis, initiation (M00082)
* Fatty acid biosynthesis, elongation (M00083)
* Fatty acid biosynthesis in mitochondria, animals (M00873)
